# Cell division > cell cycle organisation > sister chromatid separation > cohesin regulator complex > mitotic-specific Kleisin-type component SCC1

Organism: Lotus japonicus
Source: MapMan bin assignment (MapMan store resource 543)

Genes assigned to this bin (3):
- lotjagi1g1v0620400
- lotjagi3g1v0125000
- lotjagi1g1v0488400

Identifier: 13.2.5.1.3
Parent bin: Cell division > cell cycle organisation > sister chromatid separation > cohesin regulator complex
